CMP-3-deoxy-D-manno-octulosonate biosynthesis in Idiomarina xiamenensis 10-D-4

Class: Nucleotide-sugar biosynthesis. Proteins placed by automatic annotation (unreviewed entries).

Sub-pathway: CMP-3-deoxy-D-manno-octulosonate from 3-deoxy-D-manno-octulosonate and CTP
Step 1 of 1: 3-deoxy-manno-octulosonate cytidylyltransferase (EC 2.7.7.38). Genes: kdsB (A10D4_09004, K2JHW0)
  3-deoxy-alpha-D-manno-oct-2-ulosonate + CTP = CMP-3-deoxy-beta-D-manno-octulosonate + diphosphate [RHEA:23448]
